Riboflavin biosynthesis in Caldisalinibacter kiritimatiensis

Class: Cofactor biosynthesis. Proteins placed by automatic annotation (unreviewed entries).

Sub-pathway: 2-hydroxy-3-oxobutyl phosphate from D-ribulose 5-phosphate
Step 1 of 1: 3,4-dihydroxy-2-butanone-4-phosphate synthase (EC 4.1.99.12); GTP cyclohydrolase II (EC 3.5.4.25). Genes: ribBA (L21TH_0974, R1CFA9)
  D-ribulose 5-phosphate = (2S)-2-hydroxy-3-oxobutyl phosphate + formate + H(+) [RHEA:18457]
  GTP + 4 H2O = 2,5-diamino-6-hydroxy-4-(5-phosphoribosylamino)-pyrimidine + formate + 2 phosphate + 3 H(+) [RHEA:23704]

Sub-pathway: 5-amino-6-(D-ribitylamino)uracil from GTP
Step 2 of 4: diaminohydroxyphosphoribosylaminopyrimidine deaminase (EC 3.5.4.26); 5-amino-6-(5-phosphoribosylamino)uracil reductase (EC 1.1.1.193). Genes: L21TH_0972 (R1AUZ2)
  2,5-diamino-6-hydroxy-4-(5-phosphoribosylamino)-pyrimidine + H2O + H(+) = 5-amino-6-(5-phospho-D-ribosylamino)uracil + NH4(+) [RHEA:21868]
  5-amino-6-(5-phospho-D-ribitylamino)uracil + NADP(+) = 5-amino-6-(5-phospho-D-ribosylamino)uracil + NADPH + H(+) [RHEA:17845]
